alpha-Linolenic acid metabolism - Indicator indicator (greater honeyguide)
KEGG pathway iin00592
Organism: Indicator indicator (greater honeyguide) (Eukaryotes > Animals > Birds > other Telluraves)
Projected from a reference pathway through KEGG orthologs, so not all of it need apply to this organism.
Only part of this genome's gene assignments is listed here.
Class: Metabolism > Lipid metabolism

## Reactions
  OPC8-CoA => trans-2-Enoyl-OPC8-CoA. OPC8-CoA + FAD <=> trans-2-Enoyl-OPC8-CoA + FADH2 (R07888, EC 1.3.3.6). Catalysed by acyl-CoA oxidase: ACOX3 (128974790), ACOX1 (128976419).
  3-Oxo-OPC8-CoA => OPC6-CoA. OPC6-CoA + Acetyl-CoA <=> CoA + 3-Oxo-OPC8-CoA (R07891, EC 2.3.1.16). Catalysed by acetyl-CoA acyltransferase 1: ACAA1 (128973686).
  OPC6-CoA => trans-2-Enoyl-OPC6-CoA. OPC6-CoA + FAD <=> trans-2-Enoyl-OPC6-CoA + FADH2 (R07892, EC 1.3.3.6). Catalysed by acyl-CoA oxidase: ACOX3, ACOX1.
  3-Oxo-OPC6-CoA => OPC4-CoA. OPC4-CoA + Acetyl-CoA <=> CoA + 3-Oxo-OPC6-CoA (R07895, EC 2.3.1.16). Catalysed by acetyl-CoA acyltransferase 1: ACAA1.
  OPC4-CoA => trans-2-Enoyl-OPC4-CoA. OPC4-CoA + FAD <=> trans-2-Enoyl-OPC4-CoA + FADH2 (R07896, EC 1.3.3.6). Catalysed by acyl-CoA oxidase: ACOX3, ACOX1.
  3-Oxo-OPC4-CoA => (+)-7-Isojasmonic acid CoA. (+)-7-Isojasmonic acid CoA + Acetyl-CoA <=> CoA + 3-Oxo-OPC4-CoA (R07899, EC 2.3.1.16). Catalysed by acetyl-CoA acyltransferase 1: ACAA1.
  (9Z,12Z,15Z)-Octadecatrienoic acid => Stearidonic acid. (9Z,12Z,15Z)-Octadecatrienoic acid + Reduced acceptor + Oxygen <=> Stearidonic acid + Acceptor + 2 H2O (R07861, EC 1.14.19.-). Catalysed by acyl-CoA 6-desaturase (Delta-6 desaturase): FADS2 (128973976).
  Phosphatidylcholine => (9Z,12Z,15Z)-Octadecatrienoic acid. Phosphatidylcholine + H2O <=> 1-Acyl-sn-glycero-3-phosphocholine + (9Z,12Z,15Z)-Octadecatrienoic acid (R07859, EC 3.1.1.4). Catalysed by secretory phospholipase A2: PLA2G12B (128968131), PLA2G12A (128968431), 128972231, PLA2G10 (128974605), 128977535; phospholipase B1, membrane-associated: PLB1 (128978989); calcium-independent phospholipase A2: PLA2G6 (128971202).
